polycystic liver disease 2
Mus musculus, Rat Genome Database disease ontology annotations

A liver disease characterized by the presence of multiple liver cysts resulting from structural changes in the biliary tree during development that has material basis in heterozygous mutation in the SEC63 gene on chromosome 6q21.

Identifier: DOID:0060975
Synonyms: PCLD2; polycystic liver disease 2 with or without kidney cysts; SEC63-RELATED CONDITION
Parent terms: is a polycystic liver disease
Evidence codes: ISO sequence orthology

Genes annotated directly (1):
- Sec63 (SEC63 homolog, protein translocation regulator): ISO from OMIM; ISO PMID:15133510; ISO from ClinVar PMID:20095989
